# Photosynthesis > photophosphorylation > photosystem II > photosynthetic acclimation > non-photochemical quenching (NPQ) > qE/qZ-type quenching > xanthophyll cycle > zeaxanthin epoxidase (ZEP)

Organism: Ceratophyllum demersum
Source: MapMan bin assignment (PLAZA 5.0)

Genes assigned to this bin (1):
- CDE10G0029

Identifier: 1.1.1.5.3.1.2.2
Parent bin: Photosynthesis > photophosphorylation > photosystem II > photosynthetic acclimation > non-photochemical quenching (NPQ) > qE/qZ-type quenching > xanthophyll cycle
